# Cell wall organisation > pectin > rhamnogalacturonan II > biosynthesis > 2-keto-3-deoxymanno-octulosonic acid (KDO) biosynthesis

Organism: Davidia involucrata
Source: MapMan bin assignment (PLAZA 5.0)

Cell wall organisation > pectin > rhamnogalacturonan II > biosynthesis > 2-keto-3-deoxymanno-octulosonic acid (KDO) biosynthesis > D-arabinose-5-phosphate isomerase (1):
Dinv06012

Cell wall organisation > pectin > rhamnogalacturonan II > biosynthesis > 2-keto-3-deoxymanno-octulosonic acid (KDO) biosynthesis > CMP-KDO synthetase (2):
Dinv40557, Dinv04311

Identifier: 21.3.3.1.2
Parent bin: Cell wall organisation > pectin > rhamnogalacturonan II > biosynthesis
Child terms with annotated genes: Cell wall organisation > pectin > rhamnogalacturonan II > biosynthesis > 2-keto-3-deoxymanno-octulosonic acid (KDO) biosynthesis > D-arabinose-5-phosphate isomerase (1); Cell wall organisation > pectin > rhamnogalacturonan II > biosynthesis > 2-keto-3-deoxymanno-octulosonic acid (KDO) biosynthesis > CMP-KDO synthetase (2)
